Organism: Halomonas caseinilytica. Proteins placed by automatic annotation (unreviewed entries).

Member: carnitine 3-dehydrogenase (EC 1.1.1.108). Genes: SAMN05192556_101777 (A0A1M6PLX5)
  carnitine + NAD(+) = 3-dehydrocarnitine + NADH + H(+) [RHEA:19265]

Pathway: carnitine metabolism (amine and polyamine metabolism) in Halomonas caseinilytica.
